Dimethylallyl diphosphate biosynthesis in Pseudidiomarina woesei

Class: Isoprenoid biosynthesis. Proteins placed by automatic annotation (unreviewed entries).

Sub-pathway: dimethylallyl diphosphate from (2E)-4-hydroxy-3-methylbutenyl diphosphate
Step 1 of 1: 4-hydroxy-3-methylbut-2-enyl diphosphate reductase (EC 1.17.7.4). Genes: ispH (Ga0061064_0777, A0A0K6GYV9)
  isopentenyl diphosphate + 2 oxidized [2Fe-2S]-[ferredoxin] + H2O = (2E)-4-hydroxy-3-methylbut-2-enyl diphosphate + 2 reduced [2Fe-2S]-[ferredoxin] + 2 H(+) [RHEA:24488]
  dimethylallyl diphosphate + 2 oxidized [2Fe-2S]-[ferredoxin] + H2O = (2E)-4-hydroxy-3-methylbut-2-enyl diphosphate + 2 reduced [2Fe-2S]-[ferredoxin] + 2 H(+) [RHEA:24825]
